Other glycan degradation - Helicoverpa zea (corn earworm)
KEGG pathway hze00511
Organism: Helicoverpa zea (corn earworm) (Eukaryotes > Animals > Insects > Lepidoptera)
Projected from a reference pathway through KEGG orthologs, so not all of it need apply to this organism.
Class: Metabolism > Glycan biosynthesis and metabolism

[Genes]
Hexo1 (124629728): LOW QUALITY PROTEIN: chitooligosaccharidolytic beta-N-acetylglucosaminidase [K12373; EC 3.2.1.52]
Hexo2 (124635014): chitooligosaccharidolytic beta-N-acetylglucosaminidase [K12373; EC 3.2.1.52]
124636529: beta-hexosaminidase subunit beta-like isoform X1 [K12373; EC 3.2.1.52]
124632967: hexosaminidase D-like [K14459; EC 3.2.1.52]
FDL (124638139): probable beta-hexosaminidase fdl [K20730; EC 3.2.1.52]
124638578: probable beta-hexosaminidase fdl [K20730; EC 3.2.1.52]
124642878: probable beta-hexosaminidase fdl [K20730; EC 3.2.1.52]
124645179: alpha-mannosidase 2-like [K01191; EC 3.2.1.24]
alpha-Man-IIb (124645180): alpha-mannosidase 2 [K01191; EC 3.2.1.24]
124643650: lysosomal alpha-mannosidase-like [K12311; EC 3.2.1.24]
124644364: lysosomal alpha-mannosidase-like [K12311; EC 3.2.1.24]
124644512: lysosomal alpha-mannosidase-like isoform X1 [K12311; EC 3.2.1.24]
beta-Man (124640415): beta-mannosidase [K01192; EC 3.2.1.25]
ENGase (124633300): uncharacterized protein LOC124633300 isoform X1 [K01227; EC 3.2.1.96]
Fuca (124631058): tissue alpha-L-fucosidase isoform X1 [K01206; EC 3.2.1.51]
124632814: N(4)-(Beta-N-acetylglucosaminyl)-L-asparaginase- like isoform X1 [K01444; EC 3.5.1.26]
124632458: lysosomal acid glucosylceramidase-like [K01201; EC 3.2.1.45]
124639752: lysosomal acid glucosylceramidase-like [K01201; EC 3.2.1.45]
124639753: lysosomal acid glucosylceramidase-like [K01201; EC 3.2.1.45]
124629604: non-lysosomal glucosylceramidase isoform X1 [K17108; EC 3.2.1.45]
